Cagra.8153s0001 targets
Capsella grandiflora, PlantRegMap

Method: promoter motif matches that lie in conserved elements or pass the FunTFBS conservation filter

Targets with a functional binding site (FunTFBS) (27):
Cagra.0050s0124, Cagra.0050s0125, Cagra.0239s0059, Cagra.0402s0083, Cagra.0596s0007, Cagra.0664s0072, Cagra.0736s0024, Cagra.0834s0015, Cagra.0926s0010, Cagra.1013s0069, Cagra.1043s0040, Cagra.10702s0003, Cagra.10726s0003, Cagra.1189s0057, Cagra.1226s0012, Cagra.1226s0013, Cagra.1232s0004, Cagra.2007s0047, Cagra.2515s0028, Cagra.2564s0006, Cagra.3356s0040, Cagra.3467s0045, Cagra.3519s0014, Cagra.3924s0018, Cagra.4849s0004,
Cagra.6745s0002, Cagra.6845s0033

Targets with a motif in a conserved element (125):
Cagra.2179s0027, Cagra.1418s0001, Cagra.1671s0142, Cagra.1125s0007, Cagra.1725s0124, Cagra.1961s0076, Cagra.1398s0012, Cagra.0456s0006, Cagra.2495s0008, Cagra.2238s0068, Cagra.3745s0008, Cagra.1226s0081, Cagra.1268s0040, Cagra.4586s0009, Cagra.3166s0034, Cagra.0802s0002, Cagra.1508s0012, Cagra.0686s0059, Cagra.1671s0035, Cagra.12562s0002, Cagra.1561s0054, Cagra.2961s0025, Cagra.0096s0087, Cagra.1157s0007, Cagra.1725s0091,
Cagra.1671s0068, Cagra.0612s0076, Cagra.0216s0041, Cagra.1317s0018, Cagra.0891s0033, Cagra.0612s0088, Cagra.1822s0013, Cagra.0802s0003, Cagra.2418s0008, Cagra.3834s0011, Cagra.3696s0004, Cagra.0613s0005, Cagra.0342s0008, Cagra.1671s0143, Cagra.0133s0081, Cagra.2552s0021, Cagra.16435s0006, Cagra.0534s0015, Cagra.1671s0001, Cagra.0255s0006, Cagra.1671s0185, Cagra.7053s0002, Cagra.0228s0001, Cagra.1642s0003, Cagra.1062s0024,
Cagra.24523s0002, Cagra.3807s0019, Cagra.0179s0029, Cagra.10015s0001, Cagra.4031s0044, Cagra.3217s0004, Cagra.0487s0012, Cagra.2238s0067, Cagra.1626s0040, Cagra.3166s0011, Cagra.1968s0132, Cagra.1671s0188, Cagra.0666s0006, Cagra.3501s0075, Cagra.5641s0040, Cagra.3166s0010, Cagra.0352s0026, Cagra.0612s0075, Cagra.1681s0062, Cagra.1725s0089, Cagra.0430s0054, Cagra.4395s0106, Cagra.2468s0007, Cagra.1822s0020, Cagra.0993s0017,
Cagra.4138s0033, Cagra.3517s0004, Cagra.2455s0006, Cagra.2783s0003, Cagra.2515s0034, Cagra.1383s0028, Cagra.3373s0024, Cagra.2468s0006, Cagra.1365s0001, Cagra.1968s0075, Cagra.0952s0003, Cagra.5650s0006, Cagra.10427s0038, Cagra.2771s0001, Cagra.3356s0047, Cagra.0824s0092, Cagra.1226s0016, Cagra.5588s0018, Cagra.1655s0006, Cagra.0381s0006, Cagra.2552s0002, Cagra.0753s0014, Cagra.0430s0055, Cagra.0334s0013, Cagra.12804s0002,
Cagra.8641s0003, Cagra.0922s0010, Cagra.3474s0013, Cagra.1418s0007, Cagra.0389s0012, Cagra.0084s0052, Cagra.0753s0013, Cagra.3356s0046, Cagra.1718s0011, Cagra.0248s0059, Cagra.0712s0033, Cagra.5118s0018, Cagra.3866s0001, Cagra.1914s0024, Cagra.1671s0372, Cagra.6400s0009, Cagra.0844s0018, Cagra.12385s0012, Cagra.15036s0060, Cagra.4138s0025, Cagra.0239s0053, Cagra.5494s0014, Cagra.1659s0006, Cagra.5120s0006, Cagra.4326s0010
